# Cell division > cell cycle organisation > cell cycle control > CYCLIN-dependent protein kinase inhibitor activities > inhibitor (SIM)

Organism: Arabidopsis thaliana
Source: MapMan bin assignment (MapMan store resource 532)

Genes assigned to this bin (16):
- AT1G07500 (uncharacterized protein)
- AT1G08035 (uncharacterized protein)
- AT1G08180 (cyclin-dependent kinase inhibitor)
- AT1G10690 (cyclin-dependent kinase inhibitor)
- AT1G51355 (cyclin-dependent kinase inhibitor SMR3-like protein)
- AT1G60783 (cyclin-dependent kinase inhibitor SMR2-like protein)
- AT2G28330 (uncharacterized protein)
- AT2G28870 (cyclin-dependent kinase inhibitor SMR1-like protein)
- AT2G37610 (uncharacterized protein)
- AT3G20898 (uncharacterized protein)
- AT3G27630 (cyclin-dependent kinase inhibitor SMR3-like protein)
- AT5G02220 (cyclin-dependent kinase inhibitor)
- AT5G02420 (cyclin-dependent kinase inhibitor SMR3-like protein)
- AT5G40460 (cyclin-dependent kinase inhibitor SMR3-like protein)
- LGO (LOSS OF GIANT CELLS FROM ORGANS)
- SIM (cyclin-dependent protein kinase inhibitor)

Identifier: 13.2.1.3.2
Parent bin: Cell division > cell cycle organisation > cell cycle control > CYCLIN-dependent protein kinase inhibitor activities
